Alanine, aspartate and glutamate metabolism - Paracrocinitomix mangrovi
KEGG pathway crm00250
Organism: Paracrocinitomix mangrovi (Prokaryotes > Bacteria > Bacteroidota > Paracrocinitomix)
The steps and any description are KEGG's general ones. This genome's genes are matched to them by orthology.
Class: Metabolism > Amino acid metabolism

Reactions
  L-Glutamate <=> Ammonia + 2-Oxoglutarate. L-Glutamate + NADP+ + H2O <=> 2-Oxoglutarate + Ammonia + NADPH + H+ (R00248, EC 1.4.1.4). Catalysed by glutamate dehydrogenase (NADP+): gdhA (K6119_07330).
  L-Glutamate => L-Glutamine. ATP + L-Glutamate + Ammonia <=> ADP + Orthophosphate + L-Glutamine (R00253, EC 6.3.1.2). Catalysed by glutamine synthetase: K6119_01470.
  L-Glutamine => Ammonia + L-Glutamate. L-Glutamine + H2O <=> L-Glutamate + Ammonia (R00256, EC 3.5.1.2, 6.3.5.5). Catalysed by carbamoyl-phosphate synthase large subunit: K6119_04515, carB (K6119_04570); carbamoyl-phosphate synthase small subunit: carA (K6119_06395); phosphoribosylformylglycinamidine synthase subunit PurQ / glutaminase: purQ (K6119_09170).
  L-Glutamine => Carbamoyl phosphate. 2 ATP + L-Glutamine + HCO3- + H2O <=> 2 ADP + Orthophosphate + L-Glutamate + Carbamoyl phosphate (R00575, EC 6.3.5.5). Catalysed by carbamoyl-phosphate synthase large subunit: K6119_04515, carB; carbamoyl-phosphate synthase small subunit: carA.
  2-Oxoglutaramate => 2-Oxoglutarate. 2-Oxoglutaramate + H2O <=> 2-Oxoglutarate + Ammonia (R00269, EC 3.5.1.3). Catalysed by omega-amidase: K6119_13535.
  L-Glutamine => D-Glucosamine 6-phosphate. L-Glutamine + D-Fructose 6-phosphate <=> L-Glutamate + D-Glucosamine 6-phosphate (R00768, EC 2.6.1.16). Catalysed by glutamine---fructose-6-phosphate transaminase (isomerizing): glmS (K6119_12925).
  L-Glutamine => 5-Phosphoribosylamine. 5-Phosphoribosylamine + Diphosphate + L-Glutamate <=> L-Glutamine + 5-Phospho-alpha-D-ribose 1-diphosphate + H2O (R01072, EC 2.4.2.14). Catalysed by amidophosphoribosyltransferase: K6119_07720.
  (S)-1-Pyrroline-5-carboxylate <=> L-Glutamate. (S)-1-Pyrroline-5-carboxylate + NAD+ + 2 H2O <=> L-Glutamate + NADH + H+ (R00707, EC 1.2.1.88). Catalysed by 1-pyrroline-5-carboxylate dehydrogenase: pruA (K6119_01165).
  (S)-1-Pyrroline-5-carboxylate <=> L-Glutamate. (S)-1-Pyrroline-5-carboxylate + NADP+ + 2 H2O <=> L-Glutamate + NADPH + H+ (R00708, EC 1.2.1.88). Catalysed by 1-pyrroline-5-carboxylate dehydrogenase: pruA.
  Pyruvate => L-Alanine. L-Alanine + NAD+ + H2O <=> Pyruvate + Ammonia + NADH + H+ (R00396, EC 1.4.1.1). Catalysed by alanine dehydrogenase: K6119_17650.
  2-Oxosuccinamate => Oxaloacetate. 2-Oxosuccinamate + H2O <=> Oxaloacetate + Ammonia (R00348, EC 3.5.1.3). Catalysed by omega-amidase: K6119_13535.
  L-Aspartate <=> Oxaloacetate. L-Aspartate + 2-Oxoglutarate <=> Oxaloacetate + L-Glutamate (R00355, EC 2.6.1.1). Catalysed by aspartate aminotransferase: K6119_02925, K6119_04815.
  L-Asparagine => L-Aspartate. L-Asparagine + H2O <=> L-Aspartate + Ammonia (R00485, EC 3.5.1.1). Catalysed by L-asparaginase: K6119_13220.
  L-Aspartate <=> L-Asparagine. ATP + L-Aspartate + L-Glutamine + H2O <=> AMP + Diphosphate + L-Asparagine + L-Glutamate (R00578, EC 6.3.5.4). Catalysed by asparagine synthase (glutamine-hydrolysing): asnB (K6119_00930), asnB (K6119_01630).
  L-Aspartate => N6-(1,2-Dicarboxyethyl)-AMP. GTP + IMP + L-Aspartate <=> GDP + Orthophosphate + N6-(1,2-Dicarboxyethyl)-AMP (R01135, EC 6.3.4.4). Catalysed by adenylosuccinate synthase: K6119_05710.
  N6-(1,2-Dicarboxyethyl)-AMP => Fumarate. N6-(1,2-Dicarboxyethyl)-AMP <=> Fumarate + AMP (R01083, EC 4.3.2.2). Catalysed by adenylosuccinate lyase: purB (K6119_05570).
  L-Aspartate => N-Carbamoyl-L-aspartate. Carbamoyl phosphate + L-Aspartate <=> Orthophosphate + N-Carbamoyl-L-aspartate (R01397, EC 2.1.3.2). Catalysed by aspartate carbamoyltransferase catalytic subunit: K6119_03305.

Compounds on the reference map, across all species
Ammonia; Pyruvate; L-Glutamate; 2-Oxoglutarate; Oxaloacetate; L-Alanine; Succinate; L-Aspartate; L-Glutamine; Fumarate; L-Asparagine; Citrate; Carbamoyl phosphate; Succinate semialdehyde; 4-Aminobutanoate; D-Glucosamine 6-phosphate; D-Aspartate; N-Carbamoyl-L-aspartate; 2-Oxoglutaramate; N-Acetyl-L-aspartate; 2-Oxosuccinamate; 5-Phosphoribosylamine; N-(L-Arginino)succinate; N6-(1,2-Dicarboxyethyl)-AMP; (S)-1-Pyrroline-5-carboxylate; N-Acetylaspartylglutamate; beta-Citryl-L-glutamate; N-Acetylaspartylglutamylglutamate

Related pathways
  Glycolysis / Gluconeogenesis; Citrate cycle (TCA cycle); Arginine biosynthesis; Purine metabolism; Pyrimidine metabolism; Glycine, serine and threonine metabolism; Monobactam biosynthesis; Lysine biosynthesis; Arginine and proline metabolism; Histidine metabolism; beta-Alanine metabolism; Cyanoamino acid metabolism; D-Amino acid metabolism; Glutathione metabolism; Amino sugar and nucleotide sugar metabolism; Pyruvate metabolism; Glyoxylate and dicarboxylate metabolism; Butanoate metabolism; Nicotinate and nicotinamide metabolism; Pantothenate and CoA biosynthesis; Porphyrin metabolism; Nitrogen metabolism
